Nucleotide interconversion in Bacteroides uniformis ERR1022363
Subsystem of AGORA2 Bacteroides uniformis ERR1022363, a genome-scale metabolic model of Bacteroides uniformis ERR1022363, version 2.01. It holds 47 reactions and 27 genes.

1. 2,3-Cyclic UMP 3-nucleotidohydrolase, EC 3.1.4.16
   2,3-cyclic UMP(1-) + H2O => 3-UMP(2-) + H+  (cytosol)
   Genes: ERR1022363.contigs.RAST.CDS.1834

2. 2,3-Cyclic CMP 3-nucleotidohydrolase, EC 3.1.4.16
   2,3-Cyclic CMP + H2O => 3-cmp + H+  (cytosol)
   Genes: ERR1022363.contigs.RAST.CDS.1834

3. 2,3-Cyclic AMP 3-nucleotidohydrolase, EC 3.1.4.16
   2,3-Cyclic AMP + H2O => 3-AMP(2-) + H+  (cytosol)
   Genes: ERR1022363.contigs.RAST.CDS.1834

4. 2,3-Cyclic GMP 3-nucleotidohydrolase, EC 3.1.4.16
   2,3-Cyclic GMP + H2O => 3-GMP + H+  (cytosol)
   Genes: ERR1022363.contigs.RAST.CDS.1834

5. Adenylate Kinase, EC 2.7.4.3
   AMP + ATP <=> 2 ADP  (cytosol)
   Genes: ERR1022363.contigs.RAST.CDS.2523

6. ADPribose Diphosphatase, EC 3.6.1.13
   ADPribose + H2O => AMP + 2 H+ + alpha-D-Ribose 5-phosphate  (cytosol)
   Genes: ERR1022363.contigs.RAST.CDS.4138

7. Adenylosuccinate Synthase, EC 6.3.4.4
   L-aspartate + GTP + IMP => N6-(1,2-Dicarboxyethyl)-AMP + GDP + 2 H+ + phosphate  (cytosol)
   Genes: ERR1022363.contigs.RAST.CDS.509

8. AMP nucleosidase, EC 3.2.2.4
   AMP + H2O => Adenine + alpha-D-Ribose 5-phosphate  (cytosol)
   Genes: ERR1022363.contigs.RAST.CDS.2957

9. Purine-Nucleoside Phosphorylase (Adenosine), EC 2.4.2.1
   Adenosine + phosphate <=> Adenine + alpha-D-Ribose 1-phosphate  (cytosol)
   Genes: ERR1022363.contigs.RAST.CDS.1417 or ERR1022363.contigs.RAST.CDS.271

10. Purine-Nucleoside Phosphorylase (Xanthosine), EC 2.4.2.-, 2.4.2.1
   phosphate + xanthosine <=> alpha-D-Ribose 1-phosphate + Xanthine  (cytosol)
   Genes: ERR1022363.contigs.RAST.CDS.1417 or ERR1022363.contigs.RAST.CDS.271

11. 3, 5-Bisphosphate Nucleotidase, EC 3.1.3.7, 3.1.3.97
   H2O + adenosine 3,5-bismonophosphate(4-) => AMP + phosphate  (cytosol)
   Genes: ERR1022363.contigs.RAST.CDS.1163

12. ATPcytidine 5-Phosphotransferase, EC 2.7.1.213, 2.7.1.48
   ATP + Cytidine => ADP + CMP + H+  (cytosol)
   Genes: ERR1022363.contigs.RAST.CDS.3833 or ERR1022363.contigs.RAST.CDS.2152

13. cytidine kinase (GTP), EC 2.7.1.213, 2.7.1.48
   Cytidine + GTP => CMP + GDP + H+  (cytosol)
   Genes: ERR1022363.contigs.RAST.CDS.2152 or ERR1022363.contigs.RAST.CDS.3833

14. ITPcytidine 5-phosphotransferase, EC 2.7.4.14
   Cytidine + ITP(3-) => CMP + H+ + IDP(3-)  (cytosol)
   Genes: ERR1022363.contigs.RAST.CDS.4143 or ERR1022363.contigs.RAST.CDS.4116

15. Cytidylate Kinase (CMP), EC 2.7.4.14, 2.7.4.25
   ATP + CMP <=> ADP + CDP  (cytosol)
   Genes: ERR1022363.contigs.RAST.CDS.4116 or ERR1022363.contigs.RAST.CDS.4143

16. Cytidylate Kinase (dCMP), EC 2.7.4.13, 2.7.4.14, 2.7.4.25
   ATP + dCMP <=> ADP + dCDP  (cytosol)
   Genes: ERR1022363.contigs.RAST.CDS.4143 or ERR1022363.contigs.RAST.CDS.4116

17. Deoxyguanylate Kinase (dGMP:ATP), EC 2.7.4.12, 2.7.4.13, 2.7.4.8
   ATP + dGMP <=> ADP + dGDP  (cytosol)
   Genes: ERR1022363.contigs.RAST.CDS.4040

18. Deoxyuridine Kinase (ATP:Deoxyuridine), EC 2.7.1.145, 2.7.1.21
   ATP + Deoxyuridine => ADP + dUMP + H+  (cytosol)
   Genes: ERR1022363.contigs.RAST.CDS.767

19. Thymidylate Synthase, EC 2.1.1.45
   dUMP + 5,10-Methylenetetrahydrofolate => 7,8-Dihydrofolate + dTMP  (cytosol)
   Genes: ERR1022363.contigs.RAST.CDS.4103

20. DTMP Kinase, EC 2.7.4.12, 2.7.4.13, 2.7.4.9
   ATP + dTMP => ADP + dTDP  (cytosol)

21. Nucleoside-Diphosphate Kinase (ATP:dTDP), EC 2.7.4.6
   ATP + dTDP <=> ADP + dTTP  (cytosol)

22. Deoxyuridine Phosphorylase, EC 2.4.2.1, 2.4.2.2, 2.4.2.3, 2.4.2.4
   Deoxyuridine + phosphate <=> 2-Deoxy-D-ribose 1-phosphate + uracil  (cytosol)
   Genes: ERR1022363.contigs.RAST.CDS.271 or ERR1022363.contigs.RAST.CDS.1417

23. IMP Dehydrogenase, EC 1.1.1.205
   H2O + IMP + NAD+ => H+ + NADH + Xanthosine 5-phosphate  (cytosol)
   Genes: ERR1022363.contigs.RAST.CDS.4359

24. GMP Synthase, EC 6.3.5.2
   ATP + L-glutamine + H2O + Xanthosine 5-phosphate => AMP + L-glutamate + GMP + 2 H+ + Diphosphate  (cytosol)
   Genes: ERR1022363.contigs.RAST.CDS.2468 or ERR1022363.contigs.RAST.CDS.2469

25. Guanylate Kinase (GMP:ATP), EC 2.7.4.8
   ATP + GMP <=> ADP + GDP  (cytosol)
   Genes: ERR1022363.contigs.RAST.CDS.4040

26. guanylate kinase (GMPdATP), EC 2.7.4.8
   dATP + GMP <=> dADP + GDP  (cytosol)
   Genes: ERR1022363.contigs.RAST.CDS.4040

27. ATP:AMP Phosphotransferase Ec:2.7.4.11
   ATP + dAMP(2-) <=> ADP + dADP  (cytosol)
   Genes: ERR1022363.contigs.RAST.CDS.2523

28. 5-Nucleotidase (GMP), EC 3.1.3.5
   GMP + H2O => Guanosine + phosphate  (cytosol)
   Genes: ERR1022363.contigs.RAST.CDS.1930 or ERR1022363.contigs.RAST.CDS.1931 or ERR1022363.contigs.RAST.CDS.1834

29. 5-Nucleotidase (XMP), EC 3.1.3.5
   H2O + Xanthosine 5-phosphate => phosphate + xanthosine  (cytosol)
   Genes: ERR1022363.contigs.RAST.CDS.1834 or ERR1022363.contigs.RAST.CDS.1930 or ERR1022363.contigs.RAST.CDS.1931

30. Nucleoside-Diphosphate Kinase (ATP:GDP), EC 2.7.4.6
   ATP + GDP <=> ADP + GTP  (cytosol)

31. Nucleoside-Diphosphate Kinase (ATP:UDP), EC 2.7.4.6
   ATP + UDP <=> ADP + UTP  (cytosol)

32. CTP Synthase (NH3), EC 6.3.4.2
   ATP + Ammonium + UTP => ADP + CTP + 2 H+ + phosphate  (cytosol)
   Genes: ERR1022363.contigs.RAST.CDS.740

33. ribonucleoside-triphosphate reductase (CTP), EC 1.17.4.2
   CTP + Reduced thioredoxin => dCTP + H2O + Oxidized thioredoxin  (cytosol)
   Genes: ERR1022363.contigs.RAST.CDS.2793

34. UTPcytidine 5-phosphotransferase, EC 2.7.1.48
   Cytidine + UTP => CMP + H+ + UDP  (cytosol)
   Genes: ERR1022363.contigs.RAST.CDS.3833 or ERR1022363.contigs.RAST.CDS.2152

35. ribonucleoside-triphosphate reductase (UTP), EC 1.17.4.2
   Reduced thioredoxin + UTP => dUTP + H2O + Oxidized thioredoxin  (cytosol)
   Genes: ERR1022363.contigs.RAST.CDS.2793

36. 5-Nucleotidase (dAMP), EC 3.1.3.5, 3.1.3.89
   dAMP(2-) + H2O => 2-deoxyadenosine + phosphate  (cytosol)
   Genes: ERR1022363.contigs.RAST.CDS.1930 or ERR1022363.contigs.RAST.CDS.1931 or ERR1022363.contigs.RAST.CDS.1834

37. 5-Nucleotidase (AMP), EC 3.1.3.5
   AMP + H2O => Adenosine + phosphate  (cytosol)
   Genes: ERR1022363.contigs.RAST.CDS.1931 or ERR1022363.contigs.RAST.CDS.1930 or ERR1022363.contigs.RAST.CDS.1834

38. 5-Nucleotidase (dGMP), EC 3.1.3.5, 3.1.3.89
   dGMP + H2O => Deoxyguanosine + phosphate  (cytosol)
   Genes: ERR1022363.contigs.RAST.CDS.1930 or ERR1022363.contigs.RAST.CDS.1931 or ERR1022363.contigs.RAST.CDS.1834

39. guanosine-3,5-bis(diphosphate) 3-diphosphatase, EC 3.1.7.2
   H2O + Guanosine 3,5-bis(diphosphate) => GDP + Diphosphate  (cytosol)
   Genes: ERR1022363.contigs.RAST.CDS.2690

40. ribonucleoside-triphosphate reductase (ATP), EC 1.17.4.2
   ATP + Reduced thioredoxin => dATP + H2O + Oxidized thioredoxin  (cytosol)
   Genes: ERR1022363.contigs.RAST.CDS.2793

41. ribonucleoside-triphosphate reductase (GTP), EC 1.17.4.2
   GTP + Reduced thioredoxin => dGTP + H2O + Oxidized thioredoxin  (cytosol)
   Genes: ERR1022363.contigs.RAST.CDS.2793

42. Nucleoside triphosphate tripolyhydrolase, EC 3.1.5.1
   dGTP + H2O => Deoxyguanosine + triphosphate(5-)  (cytosol)
   Genes: ERR1022363.contigs.RAST.CDS.2097

43. adenylate kinase (Inorganic triphosphate), EC 2.7.4.3
   AMP + triphosphate(5-) <=> ADP + Diphosphate  (cytosol)
   Genes: ERR1022363.contigs.RAST.CDS.2523

44. Sulfate Adenylyltransferase, EC 2.7.7.4
   ATP + H+ + sulfate => 5-adenylyl sulfate(2-) + Diphosphate  (cytosol)
   Genes: ERR1022363.contigs.RAST.CDS.1166 or ERR1022363.contigs.RAST.CDS.1167

45. Adenylyl-Sulfate Kinase, EC 2.7.1.25
   5-adenylyl sulfate(2-) + ATP => ADP + H+ + Phosphoadenosine phosphosulfate  (cytosol)
   Genes: ERR1022363.contigs.RAST.CDS.1165

46. Thymidine Kinase (ATP:Thymidine), EC 2.7.1.145, 2.7.1.21
   ATP + Thymidine => ADP + dTMP + H+  (cytosol)
   Genes: ERR1022363.contigs.RAST.CDS.767

47. uridylate kinase (UMP), EC 2.7.4.22
   ATP + UMP => ADP + UDP  (cytosol)

Genes: ERR1022363.contigs.RAST.CDS.1834, ERR1022363.contigs.RAST.CDS.2523, ERR1022363.contigs.RAST.CDS.4138, ERR1022363.contigs.RAST.CDS.1165, ERR1022363.contigs.RAST.CDS.509, ERR1022363.contigs.RAST.CDS.2957, ERR1022363.contigs.RAST.CDS.1163, ERR1022363.contigs.RAST.CDS.740, ERR1022363.contigs.RAST.CDS.3833, ERR1022363.contigs.RAST.CDS.2152, ERR1022363.contigs.RAST.CDS.4143, ERR1022363.contigs.RAST.CDS.4116, ERR1022363.contigs.RAST.CDS.4040, ERR1022363.contigs.RAST.CDS.767, ERR1022363.contigs.RAST.CDS.271, ERR1022363.contigs.RAST.CDS.1417, ERR1022363.contigs.RAST.CDS.2468, ERR1022363.contigs.RAST.CDS.2469, ERR1022363.contigs.RAST.CDS.4359, ERR1022363.contigs.RAST.CDS.1930, ERR1022363.contigs.RAST.CDS.1931, ERR1022363.contigs.RAST.CDS.2097, ERR1022363.contigs.RAST.CDS.2690, ERR1022363.contigs.RAST.CDS.2793, ERR1022363.contigs.RAST.CDS.1166, ERR1022363.contigs.RAST.CDS.1167, ERR1022363.contigs.RAST.CDS.4103